Phosphatidylglycerol biosynthesis in Chlorella sorokiniana

Class: Phospholipid metabolism. Proteins placed by automatic annotation (unreviewed entries).

Sub-pathway: phosphatidylglycerol from CDP-diacylglycerol
Step 1 of 2: CDP-diacylglycerol--glycerol-3-phosphate 1-phosphatidyltransferase (EC 2.7.8.5). Genes: C2E21_1091 (A0A2P6U1T7)
  a CDP-1,2-diacyl-sn-glycerol + sn-glycerol 3-phosphate = a 1,2-diacyl-sn-glycero-3-phospho-(1'-sn-glycero-3'-phosphate) + CMP + H(+) [RHEA:12593]
